One subsystem of Gut microbiome atlas model msp_1150, a genome-scale metabolic model of unclassified Ruminococcaceae (metagenomic species pangenome msp_1150): 3 reactions.
The model file names no subsystems; reactions are grouped by the subsystem or pathway that their identifiers have in BiGG, VMH, KEGG or MetaCyc, so a group may be only a fragment of its pathway.

reaction | equation | compartment | EC | gene rule | PMID
L-Glutamate racemase | L-Glutamate ⇌ D-Glutamate | cytosol | 5.1.1.3 | - | -
UDP-N-acetylmuramoyl-L-alanine:D-glutamate ligase(ADP-forming) | ATP + D-Glutamate + UDP-N-acetylmuramoyl-L-alanine → ADP + Phosphate + H+ + UDP-N-acetylmuramoyl-L-alanyl-D-glutamate | cytosol | 6.3.2.9 | - | -
UDP-N-acetylmuramate:L-alanine ligase (ADP-forming) | ATP + L-Alanine + UDP-MurNAc → ADP + Phosphate + H+ + UDP-N-acetylmuramoyl-L-alanine | cytosol | 6.3.2.8 | - | -

Subsystem: D-Glutamine and D-glutamate metabolism